A KEGG organism pathway
Organism: Clostridium drakei (Prokaryotes > Bacteria > Clostridia > Clostridium)
The steps and any description are KEGG's general ones. This genome's genes are matched to them by orthology.

## Reactions
- Nitrogen => Ammonia. 16 ATP + Nitrogen + 8 Reduced ferredoxin + 8 H+ + 16 H2O <=> 16 Orthophosphate + 16 ADP + 8 Oxidized ferredoxin + 2 Ammonia + Hydrogen (R05185, EC 1.18.6.1). Catalysed by nitrogenase molybdenum-iron protein alpha chain: B9W14_17235, B9W14_17290; nitrogenase iron protein NifH: B9W14_14025, B9W14_14060, B9W14_17295; nitrogenase molybdenum-iron protein beta chain: B9W14_17230, B9W14_17285.
- Carbamoyl phosphate => Carbamate. ATP + Carbamate <=> ADP + Carbamoyl phosphate (R01395, EC 2.7.2.2). Catalysed by carbamate kinase: B9W14_19725, B9W14_04640, B9W14_17335.
- Ammonia => L-Glutamine. ATP + L-Glutamate + Ammonia <=> ADP + Orthophosphate + L-Glutamine (R00253, EC 6.3.1.2). Catalysed by glutamine synthetase: B9W14_14360, B9W14_10365, B9W14_24120.
- L-Glutamate <=> Ammonia. L-Glutamate + NADP+ + H2O <=> 2-Oxoglutarate + Ammonia + NADPH + H+ (R00248, EC 1.4.1.13, 1.4.1.4). Catalysed by glutamate dehydrogenase (NADP+): B9W14_12045; glutamate synthase (NADPH) large chain: B9W14_20860; glutamate synthase (NADPH) small chain: B9W14_04815, B9W14_22080, B9W14_09430.
- L-Glutamine => L-Glutamate. 2 L-Glutamate + NADP+ <=> L-Glutamine + 2-Oxoglutarate + NADPH + H+ (R00114, EC 1.4.1.13). Catalysed by glutamate synthase (NADPH) large chain: B9W14_20860; glutamate synthase (NADPH) small chain: B9W14_04815, B9W14_22080, B9W14_09430.
- CO2 => HCO3-. HCO3- + H+ <=> CO2 + H2O (R10092, EC 4.2.1.1). Catalysed by carbonic anhydrase: B9W14_11330.
- HCO3- + Cyanate => Carbamate. Cyanate + H+ + HCO3- <=> CO2 + Carbamate (R03546, EC 4.2.1.104). Catalysed by cyanate lyase: B9W14_09030.
- Hydroxylamine => Ammonia. Ammonia + NAD+ + H2O <=> Hydroxylamine + NADH + H+ (R00143, EC 1.7.99.1). Catalysed by hydroxylamine reductase: B9W14_11580, B9W14_03615.
- 2-Nitropropane => Nitrite. Ethylnitronate + Oxygen + Reduced FMN <=> Acetaldehyde + Nitrite + FMN + H2O (R00025, EC 1.13.12.16). Catalysed by nitronate monooxygenase: B9W14_24290.
- Nitrile => Ammonia. Nitrile + 2 H2O <=> Carboxylate + Ammonia (R00540, EC 3.5.5.1). Catalysed by nitrilase: B9W14_14775.

## Other genes on the map
- B9W14_05795: MFS transporter [K02575]

This pathway is Nitrogen metabolism - Clostridium drakei.
KEGG pathway cdrk00910
Class: Metabolism > Energy metabolism

The biological process of the nitrogen cycle is a complex interplay among different microorganisms catalyzing different reactions, where nitrogen is found in various oxidation states ranging from +5 in nitrate to -3 in ammonia. The core nitrogen cycle involves four reduction pathways and two oxidation pathways. Nitrogen fixation is the process of reducing atmospheric molecular nitrogen to ammonia, a biologically useful reduced form incorporated into amino acids and other vital compounds. The ability of fixing atmospheric nitrogen by the nitrogenase enzyme complex is present in restricted prokaryotes (diazotrophs). The other reduction pathways are assimilatory nitrate reduction and dissimilatory nitrate reduction both for conversion to ammonia, and denitrification. Denitrification is a respiration in which nitrate or nitrite is reduced as a terminal electron acceptor under low oxygen or anoxic conditions, producing gaseous nitrogen compounds (N2, NO and N2O) to the atmosphere. The two oxidation pathways are nitrification and anaerobic ammonium oxidation (anammox). Nitrification is the oxidation of ammonia (NH3) with oxygen into nitrite followed by the oxidation of nitrite into nitrate. The first step is performed by ammonia-oxidizing microorganisms (e.g., Nitrosomonas and Nitrosococcus) and the second step by nitrite-oxidizing microorganisms (e.g., Nitrobacter). Anammox is a biochemical process of oxidizing ammonium (NH4+) into dinitrogen gas (N2) using nitrite as an electron acceptor. It occurs in the anammoxosome, a membrane bound compartment inside the cytoplasm, of anammox bacteria (e.g., Planctomycetes).

## Modules complete in this genome
- Nitrogen fixation, nitrogen => ammonia (M00175)
